AMP biosynthesis via de novo pathway in Candidatus Planktophila limnetica

Class: Purine metabolism. Proteins placed by automatic annotation (unreviewed entries).

Sub-pathway: AMP from IMP
Step 1 of 2: adenylosuccinate synthase (EC 6.3.4.4). Genes: purA (PHILAsVB114_00405, A0A249LDG7)
  IMP + L-aspartate + GTP = N(6)-(1,2-dicarboxyethyl)-AMP + GDP + phosphate + 2 H(+) [RHEA:15753]
Step 2 of 2: adenylosuccinate lyase (EC 4.3.2.2). Genes: PHILAsVB114_00415 (A0A249LDG2)
  (2S)-2-[5-amino-1-(5-phospho-beta-D-ribosyl)imidazole-4-carboxamido]succinate = 5-amino-1-(5-phospho-beta-D-ribosyl)imidazole-4-carboxamide + fumarate [RHEA:23920]
  N(6)-(1,2-dicarboxyethyl)-AMP = fumarate + AMP [RHEA:16853]
